# Vesicle trafficking > post-Golgi trafficking > coat protein recruiting > ARF-GTPase activation > class I ARF-GAP protein

Organism: Beta vulgaris
Source: MapMan bin assignment (PLAZA 5.0)

Genes assigned to this bin (4):
EL10Ac5g11298, EL10Ac6g13605, EL10Ac7g17943, EL10Ac9g22896

Identifier: 22.3.2.3.1
Parent bin: Vesicle trafficking > post-Golgi trafficking > coat protein recruiting > ARF-GTPase activation
